Organism: Pseudomonas lini. Proteins placed by automatic annotation (unreviewed entries).

Member: enoyl-[acyl-carrier-protein] reductase (NADH) (EC 1.3.1.9). Genes: SAMN04490191_4507 (A0A0J6HEJ6)
  a 2,3-saturated acyl-[ACP] + NAD(+) = a (2E)-enoyl-[ACP] + NADH + H(+) [RHEA:10240]
Member: 3-hydroxyacyl-[acyl-carrier-protein] dehydratase (EC 4.2.1.59); trans-2-decenoyl-[acyl-carrier-protein] isomerase (EC 5.3.3.14). Genes: fabA (SAMN04490191_5597, A0A0J6KDP1)
  a (3R)-hydroxyacyl-[ACP] = a (2E)-enoyl-[ACP] + H2O [RHEA:13097]
  (3R)-hydroxydecanoyl-[ACP] = (2E)-decenoyl-[ACP] + H2O [RHEA:41860]
  (2E)-decenoyl-[ACP] = (3Z)-decenoyl-[ACP] [RHEA:23568]
Member: 3-oxoacyl-[acyl-carrier-protein] reductase (EC 1.1.1.100). Genes: SAMN04490191_2643 (A0A0J6HDW9)
  a (3R)-hydroxyacyl-[ACP] + NADP(+) = a 3-oxoacyl-[ACP] + NADPH + H(+) [RHEA:17397]
Member: beta-ketoacyl-[acyl-carrier-protein] synthase I (EC 2.3.1.41). Genes: SAMN04490191_5598 (A0A0J6HBA6)
  a fatty acyl-[ACP] + malonyl-[ACP] + H(+) = a 3-oxoacyl-[ACP] + holo-[ACP] + CO2 [RHEA:22836]
  (3Z)-decenoyl-[ACP] + malonyl-[ACP] + H(+) = 3-oxo-(5Z)-dodecenoyl-[ACP] + holo-[ACP] + CO2 [RHEA:54940]
Member: beta-ketoacyl-[acyl-carrier-protein] synthase I (EC 2.3.1.41); beta-ketoacyl-[acyl-carrier-protein] synthase II (EC 2.3.1.179). Genes: SAMN04490191_2645 (A0A0J6H6B2), SAMN04490191_2766 (A0A0J6HG10)
  a fatty acyl-[ACP] + malonyl-[ACP] + H(+) = a 3-oxoacyl-[ACP] + holo-[ACP] + CO2 [RHEA:22836]
  (9Z)-hexadecenoyl-[ACP] + malonyl-[ACP] + H(+) = 3-oxo-(11Z)-octadecenoyl-[ACP] + holo-[ACP] + CO2 [RHEA:55040]
Other members. Genes: SAMN04490191_0586 (A0A0J6H3K9), SAMN04490191_0371 (A0A0J6H435), SAMN04490191_0583 (A0A0J6HB71), acpP (F7R14_03080, A0A0J6HFM7)

Pathway: fatty acid biosynthesis (lipid metabolism) in Pseudomonas lini.
